A KEGG organism pathway
Organism: Abyssalbus ytuae (Prokaryotes > Bacteria > Bacteroidota > Abyssalbus)
Projected from a reference pathway through KEGG orthologs, so not all of it need apply to this organism.

[Reactions]
* L-Asparagine => L-Aspartate. L-Asparagine + H2O <=> L-Aspartate + Ammonia (R00485, EC 3.5.1.1). Catalysed by L-asparaginase: MQE35_07010; L-asparaginase / beta-aspartyl-peptidase: MQE35_07865.
* 3-Cyano-L-alanine => gamma-Glutamyl-beta-cyanoalanine. 3-Cyano-L-alanine + L-Glutamate <=> gamma-Glutamyl-beta-cyanoalanine + H2O (R03970, EC 2.3.2.2). Catalysed by gamma-glutamyltranspeptidase / glutathione hydrolase: ggt (MQE35_17030).
* 3-Aminopropiononitrile => gamma-Glutamyl-beta-aminopropiononitrile. 3-Aminopropiononitrile + L-Glutamate <=> gamma-Glutamyl-beta-aminopropiononitrile + H2O (R03971, EC 2.3.2.2). Catalysed by gamma-glutamyltranspeptidase / glutathione hydrolase: ggt.
* Dhurrin => (S)-4-Hydroxymandelonitrile. Dhurrin + H2O <=> (S)-4-Hydroxymandelonitrile + beta-D-Glucose (R10035, EC 3.2.1.21). Catalysed by beta-glucosidase: MQE35_05450, MQE35_09760, bglX (MQE35_13725), bglX (MQE35_15555); beta-glucosidase: MQE35_15775.
* Glycine <=> L-Serine. 5,10-Methylenetetrahydrofolate + Glycine + H2O <=> Tetrahydrofolate + L-Serine (R00945, EC 2.1.2.1). Catalysed by glycine hydroxymethyltransferase: MQE35_18060.
* Prunasin => Mandelonitrile. Prunasin + H2O <=> Mandelonitrile + D-Glucose (R02558, EC 3.2.1.21). Catalysed by beta-glucosidase: MQE35_05450, MQE35_09760, bglX; beta-glucosidase: MQE35_15775.
* Amygdalin => Prunasin. Prunasin + D-Glucose <=> Amygdalin + H2O (R02985, EC 3.2.1.21). Catalysed by beta-glucosidase: MQE35_05450, MQE35_09760, bglX; beta-glucosidase: MQE35_15775.
* Lotaustralin => (2R)-2-Hydroxy-2-methylbutanenitrile. Lotaustralin + H2O <=> (2R)-2-Hydroxy-2-methylbutanenitrile + beta-D-Glucose (R10039, EC 3.2.1.21). Catalysed by beta-glucosidase: MQE35_05450, MQE35_09760, bglX; beta-glucosidase: MQE35_15775.
* Linamarin => Acetone cyanohydrin. Linamarin + H2O <=> Acetone cyanohydrin + beta-D-Glucose (R10040, EC 3.2.1.21). Catalysed by beta-glucosidase: MQE35_05450, MQE35_09760, bglX; beta-glucosidase: MQE35_15775.

The pathway described above: Cyanoamino acid metabolism - Abyssalbus ytuae
KEGG pathway fbm00460
Class: Metabolism > Metabolism of other amino acids
